L-lysine biosynthesis via DAP pathway in Serratia symbiotica str. Tucson

Class: Amino-acid biosynthesis. Proteins placed by automatic annotation (unreviewed entries).

Sub-pathway: (S)-tetrahydrodipicolinate from L-aspartate
Step 1 of 4: aspartate kinase (EC 2.7.2.4). Genes: lysC (SSYM_0453, E9CKA4)
  L-aspartate + ATP = 4-phospho-L-aspartate + ADP [RHEA:23776]
Step 1 of 4: aspartate kinase (EC 2.7.2.4); homoserine dehydrogenase (EC 1.1.1.3). Genes: metL (SSYM_1290, E9CLZ0)
  L-aspartate + ATP = 4-phospho-L-aspartate + ADP [RHEA:23776]
  L-homoserine + NAD(+) = L-aspartate 4-semialdehyde + NADH + H(+) [RHEA:15757]
  L-homoserine + NADP(+) = L-aspartate 4-semialdehyde + NADPH + H(+) [RHEA:15761]
Step 2 of 4: aspartate-semialdehyde dehydrogenase (EC 1.2.1.11). Genes: asd (SSYM_1691, E9CMZ3)
  L-aspartate 4-semialdehyde + phosphate + NADP(+) = 4-phospho-L-aspartate + NADPH + H(+) [RHEA:24284]
Step 3 of 4: 4-hydroxy-tetrahydrodipicolinate synthase (EC 4.3.3.7). Genes: dapA (SSYM_1349, E9CM39)
  L-aspartate 4-semialdehyde + pyruvate = (2S,4S)-4-hydroxy-2,3,4,5-tetrahydrodipicolinate + H2O + H(+) [RHEA:34171]
Step 4 of 4: 4-hydroxy-tetrahydrodipicolinate reductase (EC 1.17.1.8). Genes: dapB (SSYM_2433, E9CPI0)
  (S)-2,3,4,5-tetrahydrodipicolinate + NAD(+) + H2O = (2S,4S)-4-hydroxy-2,3,4,5-tetrahydrodipicolinate + NADH + H(+) [RHEA:35323]
  (S)-2,3,4,5-tetrahydrodipicolinate + NADP(+) + H2O = (2S,4S)-4-hydroxy-2,3,4,5-tetrahydrodipicolinate + NADPH + H(+) [RHEA:35331]

Sub-pathway: LL-2,6-diaminopimelate from (S)-tetrahydrodipicolinate (succinylase route)
Step 1 of 3: 2,3,4,5-tetrahydropyridine-2,6-dicarboxylate N-succinyltransferase (EC 2.3.1.117). Genes: dapD (SSYM_1931, E9CNE0)
  (S)-2,3,4,5-tetrahydrodipicolinate + succinyl-CoA + H2O = (S)-2-succinylamino-6-oxoheptanedioate + CoA [RHEA:17325]
Step 2 of 3: succinyldiaminopimelate transaminase (EC 2.6.1.17); acetylornithine transaminase (EC 2.6.1.11). Genes: astC (SSYM_1071, E9CLF9)
  N-succinyl-(2S,6S)-2,6-diaminopimelate + 2-oxoglutarate = (S)-2-succinylamino-6-oxoheptanedioate + L-glutamate [RHEA:11960]
  N(2)-acetyl-L-ornithine + 2-oxoglutarate = N-acetyl-L-glutamate 5-semialdehyde + L-glutamate [RHEA:18049]

Sub-pathway: DL-2,6-diaminopimelate from LL-2,6-diaminopimelate
Step 1 of 1: diaminopimelate epimerase (EC 5.1.1.7). Genes: dapF (SSYM_1130, E9CLK9)
  (2S,6S)-2,6-diaminopimelate = meso-2,6-diaminopimelate [RHEA:15393]
